Methane metabolism - Corynebacterium matruchotii
KEGG pathway cmat00680
Organism: Corynebacterium matruchotii (Prokaryotes > Bacteria > Actinomycetota > Corynebacterium)
Genes are placed on KEGG's reference pathway by orthology. The organism may not use every step.
Only part of this genome's gene assignments is listed here.
Class: Metabolism > Energy metabolism

[Serine biosynthesis, glycerate-3P => serine (module M00020, complete in this genome)]
(1) 3-Phospho-D-glycerate => 3-Phosphonooxypyruvate. 3-Phospho-D-glycerate + NAD+ <=> 3-Phosphonooxypyruvate + NADH + H+ (R01513, EC 1.1.1.95). Catalysed by D-3-phosphoglycerate dehydrogenase / 2-oxoglutarate reductase: HBA49_12435.
(2) 3-Phosphonooxypyruvate => O-Phospho-L-serine. O-Phospho-L-serine + 2-Oxoglutarate <=> 3-Phosphonooxypyruvate + L-Glutamate (R04173, EC 2.6.1.52). Catalysed by phosphoserine aminotransferase: serC (HBA49_10525).
(3) O-Phospho-L-serine => L-Serine. O-Phospho-L-serine + H2O <=> L-Serine + Orthophosphate (R00582, EC 3.1.3.3). Catalysed by phosphoserine phosphatase: serB (HBA49_03950).

[Formaldehyde assimilation, ribulose monophosphate pathway (module M00345, partly present)]
(1) D-Ribulose 5-phosphate + Formaldehyde => D-arabino-Hex-3-ulose 6-phosphate. Reaction R05338.
(2) D-arabino-Hex-3-ulose 6-phosphate => D-Fructose 6-phosphate. Reaction R05339.
(3) D-Fructose 6-phosphate => D-Fructose 1,6-bisphosphate. ATP + D-Fructose 6-phosphate <=> ADP + D-Fructose 1,6-bisphosphate (R00756, EC 2.7.1.11). Catalysed by ATP-dependent phosphofructokinase / diphosphate-dependent phosphofructokinase: HBA49_12310.
(4) D-Fructose 1,6-bisphosphate <=> D-Glyceraldehyde 3-phosphate. D-Fructose 1,6-bisphosphate <=> Glycerone phosphate + D-Glyceraldehyde 3-phosphate (R01068, EC 4.1.2.13). Catalysed by fructose-bisphosphate aldolase, class II: fbaA (HBA49_05235).

[Further reactions]
Glycine => L-Serine. 5,10-Methylenetetrahydrofolate + Glycine + H2O <=> Tetrahydrofolate + L-Serine (R00945, EC 2.1.2.1). Catalysed by glycine hydroxymethyltransferase: HBA49_11185.
2-Phospho-D-glycerate <=> Phosphoenolpyruvate. 2-Phospho-D-glycerate <=> Phosphoenolpyruvate + H2O (R00658, EC 4.2.1.11). Catalysed by enolase 1/2/3: eno (HBA49_11105).
Phosphoenolpyruvate => Oxaloacetate. Orthophosphate + Oxaloacetate <=> H2O + Phosphoenolpyruvate + CO2 (R00345, EC 4.1.1.31). Catalysed by phosphoenolpyruvate carboxylase: ppc (HBA49_00640).
Oxaloacetate => (S)-Malate. (S)-Malate + NAD+ <=> Oxaloacetate + NADH + H+ (R00342, EC 1.1.1.37). Catalysed by malate dehydrogenase: HBA49_03455.
Acetate <=> Acetyl phosphate. ATP + Acetate <=> ADP + Acetyl phosphate (R00315, EC 2.7.2.1). Catalysed by acetate kinase: HBA49_05170.
Acetyl phosphate <=> Acetyl-CoA. Acetyl-CoA + Orthophosphate <=> CoA + Acetyl phosphate (R00230, EC 2.3.1.8). Catalysed by phosphate acetyltransferase: pta (HBA49_05175).
(2R)-3-Sulfolactate => 3-Sulfopyruvate. (2R)-3-Sulfolactate + NAD+ <=> 3-Sulfopyruvate + NADH + H+ (R07136, EC 1.1.1.37). Catalysed by malate dehydrogenase: HBA49_03455.
D-Fructose 1,6-bisphosphate => D-Fructose 6-phosphate. D-Fructose 1,6-bisphosphate + H2O <=> D-Fructose 6-phosphate + Orthophosphate (R00762, EC 3.1.3.11). Catalysed by fructose-1,6-bisphosphatase II: glpX (HBA49_11215).
L-Serine => 5,10-Methylenetetrahydromethanopterin. L-Serine + 5,6,7,8-Tetrahydromethanopterin <=> 5,10-Methylenetetrahydromethanopterin + Glycine + H2O (R09099, EC 2.1.2.1). Catalysed by glycine hydroxymethyltransferase: HBA49_11185.
2-Phospho-D-glycerate <=> 3-Phospho-D-glycerate (R01518, EC 5.4.2.11). Catalysed by 2,3-bisphosphoglycerate-dependent phosphoglycerate mutase: HBA49_08315.

[Modules complete in this genome]
Serine biosynthesis, glycerate-3P => serine (M00020)
